Organism: Micromonospora olivasterospora. Proteins placed by automatic annotation (unreviewed entries).

Sub-pathway: L-threonine from L-aspartate
Step 1 of 5: aspartate kinase (EC 2.7.2.4). Genes: JD77_02005 (A0A562I8N8)
  L-aspartate + ATP = 4-phospho-L-aspartate + ADP [RHEA:23776]
Step 2 of 5: aspartate-semialdehyde dehydrogenase (EC 1.2.1.11). Genes: asd (JD77_01135, A0A562I697), asd (JD77_02004, A0A562I827)
  L-aspartate 4-semialdehyde + phosphate + NADP(+) = 4-phospho-L-aspartate + NADPH + H(+) [RHEA:24284]
Step 3 of 5: homoserine dehydrogenase (EC 1.1.1.3). Genes: JD77_01247 (A0A562I641)
  L-homoserine + NAD(+) = L-aspartate 4-semialdehyde + NADH + H(+) [RHEA:15757]
  L-homoserine + NADP(+) = L-aspartate 4-semialdehyde + NADPH + H(+) [RHEA:15761]
Step 4 of 5: homoserine kinase (EC 2.7.1.39). Genes: thrB (JD77_01241, A0A562I5K7)
  L-homoserine + ATP = O-phospho-L-homoserine + ADP + H(+) [RHEA:13985]
Step 5 of 5: threonine synthase (EC 4.2.3.1). Genes: JD77_01246 (A0A562I6G3)
  O-phospho-L-homoserine + H2O = L-threonine + phosphate [RHEA:10840]

Pathway: L-threonine biosynthesis (amino-acid biosynthesis) in Micromonospora olivasterospora.
